AGORA2 Staphylococcus arlettae CVD059: Vitamin B12 metabolism
Organism: Staphylococcus arlettae CVD059
10 reactions and 6 genes.

1. Cobinamide adenyltransferase (CBIAT), EC 2.5.1.17
   ATP + Cobinamide + H+ <=> Adenosyl cobinamide + triphosphate(5-)  (cytosol)

2. Adenosyl cobinamide kinase (ADOCBIK), EC 2.7.1.156
   Adenosyl cobinamide + ATP => Adenosyl cobinamide phosphate + ADP + H+  (cytosol)
   Genes: g.25560.CDS.965 or g.25560.CDS.66

3. Adenosyl cobinamide phosphate guanyltransferase (ACBIPGT), EC 2.7.1.156
   Adenosyl cobinamide phosphate + GTP + H+ => Adenosine-GDP-cobinamide + Diphosphate  (cytosol)

4. Adenosylcobalamin 5-phosphate synthase (ADOCBLS), EC 3.1.3.73
   Adenosine-GDP-cobinamide + N1-(alpha-D-ribosyl)-5,6-dimethylbenzimidazole => Adenosylcobalamin + GMP + H+  (cytosol)

5. Adenosyl cobinamide kinase (GTP) (ADOCBIK2), EC 2.7.1.156
   Adenosyl cobinamide + GTP => Adenosyl cobinamide phosphate + GDP + H+  (cytosol)
   Genes: g.25560.CDS.66 or g.25560.CDS.965

6. alpha-ribazole 5-phosphate phosphatase (RZ5PP), EC 3.1.3.-
   N1-(5-Phospho-alpha-D-ribosyl)-5,6-dimethylbenzimidazole + H2O => phosphate + N1-(alpha-D-ribosyl)-5,6-dimethylbenzimidazole  (cytosol)

7. S adenosyl L methionine uroporphyrinogen III C methyltransferase (UPP3MT3)
   S-Adenosyl-L-methionine + Uroporphyrinogen III <=> S-Adenosyl-L-homocysteine + H+ + Precorrin 1  (cytosol)
   Genes: g.25560.CDS.713

8. S adenosyl L methionine precorrin 1 C methyltransferase (P1CM)
   S-Adenosyl-L-methionine + Precorrin 1 <=> S-Adenosyl-L-homocysteine + dihydrosirohydrochlorin  (cytosol)
   Genes: g.25560.CDS.713

9. sirohydrochlorin dehydrogenase (NAD) (SHCHD2), EC 1.3.1.76, 2.1.1.107
   dihydrosirohydrochlorin + NAD+ => H+ + NADH + sirohydrochlorin  (cytosol)
   Genes: 1212545.3.270_1.peg or 1212545.3.272_2.peg

10. sirohydrochlorin ferrochelatase (SHCHF), EC 2.1.1.107, 1.3.1.76, 4.99.1.4
   Fe2+ + sirohydrochlorin => 3 H+ + Siroheme  (cytosol)
   Genes: g.25560.CDS.889

Genes: g.25560.CDS.965, g.25560.CDS.66, g.25560.CDS.713, 1212545.3.270_1.peg, 1212545.3.272_2.peg, g.25560.CDS.889